Organism: Capsicum annuum
Source: MapMan bin assignment (PLAZA 5.0)

Genes assigned to this bin (6):
CAN.G206.49, CAN.G206.47, CAN.G1129.28, CAN.G206.50, CAN.G1129.27, CAN.G206.48

MapMan bin: Lipid metabolism > lipid degradation > fatty acid degradation > alpha-oxidation > alpha dioxygenase
Identifier: 5.7.3.4.1
Parent bin: Lipid metabolism > lipid degradation > fatty acid degradation > alpha-oxidation
